Organism: Hanseniaspora osmophila. Proteins placed by automatic annotation (unreviewed entries).

Member: tRNA 4-demethylwyosine synthase (AdoMet-dependent) (EC 4.1.3.44). Genes: AWRI3579_g1896 (A0A1E5RDN2)
  N(1)-methylguanosine(37) in tRNA(Phe) + pyruvate + S-adenosyl-L-methionine = 4-demethylwyosine(37) in tRNA(Phe) + 5'-deoxyadenosine + L-methionine + CO2 + H2O [RHEA:36347]
Member: tRNA(Phe) (4-demethylwyosine(37)-C(7)) aminocarboxypropyltransferase (EC 2.5.1.114). Genes: AWRI3579_g870 (A0A1E5RN42)
  4-demethylwyosine(37) in tRNA(Phe) + S-adenosyl-L-methionine = 4-demethyl-7-[(3S)-3-amino-3-carboxypropyl]wyosine(37) in tRNA(Phe) + S-methyl-5'-thioadenosine + H(+) [RHEA:36355]
Member: tRNA(Phe) [7-(3-amino-3-carboxypropyl)wyosine(37)-O]-methyltransferase (EC 2.1.1.290); tRNA(Phe) {7-[3-amino-3-(methoxycarbonyl)propyl]wyosine(37)-N}-methoxycarbonyltransferase (EC 2.3.1.231). Genes: AWRI3579_g4656 (A0A1E5R013)
  7-[(3S)-3-amino-3-carboxypropyl]wyosine(37) in tRNA(Phe) + S-adenosyl-L-methionine = 7-[(3S)-(3-amino-3-methoxycarbonyl)propyl]wyosine(37) in tRNA(Phe) + S-adenosyl-L-homocysteine [RHEA:36903]
  7-[(3S)-(3-amino-3-methoxycarbonyl)propyl]wyosine(37) in tRNA(Phe) + S-adenosyl-L-methionine + CO2 = wybutosine(37) in tRNA(Phe) + S-adenosyl-L-homocysteine + 2 H(+) [RHEA:37119]

Pathway: wybutosine-tRNA(Phe) biosynthesis (trna modification) in Hanseniaspora osmophila.
